Organism: Lotus japonicus
Source: MapMan bin assignment (MapMan store resource 543)

Genes assigned to this bin (1):
- lotjagi5g1v0210000_lc

MapMan bin: Chromatin organisation > nucleosome remodeling > other chromatin remodeling activities > Rad54-like group > chromatin remodeling factor (ATRX)
Identifier: 12.4.8.1.2
Parent bin: Chromatin organisation > nucleosome remodeling > other chromatin remodeling activities > Rad54-like group
